Pathway: Cadherin signaling - Agaricus bisporus var. burnettii JB137-S8
KEGG pathway abp04519
Organism: Agaricus bisporus var. burnettii JB137-S8 (Eukaryotes > Fungi > Basidiomycetes > Agaricomycetes)
The steps and any description are KEGG's general ones. This genome's genes are matched to them by orthology.

## Interactions and regulation (reference wiring, genes placed by orthology)
- AGABI1DRAFT_113531/AGABI1DRAFT_113828/AGABI1DRAFT_74107 inhibits AGABI1DRAFT_106046 by phosphorylation.
- AGABI1DRAFT_129346 activates AGABI1DRAFT_121109/AGABI1DRAFT_81209.

## Genes
- AGABI1DRAFT_82759 (AGABI1DRAFT82759): hypothetical protein [K04393]
- AGABI1DRAFT_96759 (AGABI1DRAFT96759): hypothetical protein [K07861]
- AGABI1DRAFT_87772 (AGABI1DRAFT87772): hypothetical protein [K04513]
- AGABI1DRAFT_111475 (AGABI1DRAFT111475): hypothetical protein [K03083; EC 2.7.11.26]
- AGABI1DRAFT_113531 (AGABI1DRAFT113531): hypothetical protein [K06685]
- AGABI1DRAFT_113828 (AGABI1DRAFT113828): hypothetical protein [K06685]
- AGABI1DRAFT_74107 (AGABI1DRAFT74107): hypothetical protein [K06685]
- AGABI1DRAFT_106046 (AGABI1DRAFT106046): hypothetical protein [K09448]
- AGABI1DRAFT_121109 (AGABI1DRAFT121109): hypothetical protein [K07827]
- AGABI1DRAFT_81209 (AGABI1DRAFT81209): hypothetical protein [K07827]
- AGABI1DRAFT_115254 (AGABI1DRAFT115254): hypothetical protein [K04371; EC 2.7.11.24]
- AGABI1DRAFT_86785 (AGABI1DRAFT86785): hypothetical protein [K04371; EC 2.7.11.24]
- AGABI1DRAFT_129346 (AGABI1DRAFT129346): hypothetical protein [K19613]
- AGABI1DRAFT_84435 (AGABI1DRAFT84435): hypothetical protein [K06630]
- AGABI1DRAFT_114780 (AGABI1DRAFT114780): hypothetical protein [K17260]
- AGABI1DRAFT_114299 (AGABI1DRAFT114299): hypothetical protein [K18584]
- AGABI1DRAFT_111182 (AGABI1DRAFT111182): hypothetical protein [K05757]
- AGABI1DRAFT_112099 (AGABI1DRAFT112099): hypothetical protein [K05758]
- AGABI1DRAFT_113116 (AGABI1DRAFT113116): hypothetical protein [K05756]
- AGABI1DRAFT_112758 (AGABI1DRAFT112758): hypothetical protein [K05755]
- AGABI1DRAFT_112414 (AGABI1DRAFT112414): hypothetical protein [K05754]
- AGABI1DRAFT_117366 (AGABI1DRAFT117366): hypothetical protein [K06269; EC 3.1.3.16]
- AGABI1DRAFT_86604 (AGABI1DRAFT86604): hypothetical protein [K06269; EC 3.1.3.16]
- AGABI1DRAFT_22411 (AGABI1DRAFT22411): hypothetical protein [K04441; EC 2.7.11.24]
- AGABI1DRAFT_117513 (AGABI1DRAFT117513): hypothetical protein [K10356]
